Valine, leucine and isoleucine degradation - Rippkaea orientalis PCC 8801
KEGG pathway cyp00280
Organism: Rippkaea orientalis PCC 8801 (Prokaryotes > Bacteria > Cyanobacteriota > Rippkaea)
Genes are placed on KEGG's reference pathway by orthology. The organism may not use every step.
Class: Metabolism > Amino acid metabolism

Reactions
L-Leucine <=> 4-Methyl-2-oxopentanoate. L-Leucine + 2-Oxoglutarate <=> 4-Methyl-2-oxopentanoate + L-Glutamate (R01090, EC 2.6.1.42). Catalysed by branched-chain amino acid aminotransferase: PCC8801_2802.
Enzyme N6-(dihydrolipoyl)lysine => Enzyme N6-(lipoyl)lysine. Enzyme N6-(dihydrolipoyl)lysine + NAD+ <=> Enzyme N6-(lipoyl)lysine + NADH + H+ (R07618, EC 1.8.1.4). Catalysed by dihydrolipoyl dehydrogenase: PCC8801_3920.
(S)-3-Hydroxyisobutyrate <=> (S)-Methylmalonate semialdehyde. (S)-3-Hydroxyisobutyrate + NAD+ <=> (S)-Methylmalonate semialdehyde + NADH + H+ (R05066, EC 1.1.1.31). Catalysed by 3-hydroxyisobutyrate dehydrogenase: PCC8801_3042.
(S)-Methylmalonate semialdehyde => Methylmalonate. (S)-Methylmalonate semialdehyde + NAD+ + H2O <=> Methylmalonate + NADH + H+ (R03869, EC 1.2.1.3). Catalysed by aldehyde dehydrogenase (NAD+): PCC8801_1527.
Methylmalonate => (R)-Methylmalonyl-CoA. Methylmalonate + CoA + ATP <=> (R)-Methylmalonyl-CoA + AMP + Diphosphate (R03383, EC 6.2.1.-). Catalysed by malonyl-CoA/methylmalonyl-CoA synthetase: PCC8801_2136.
L-Valine <=> 3-Methyl-2-oxobutanoic acid. L-Valine + 2-Oxoglutarate <=> 3-Methyl-2-oxobutanoic acid + L-Glutamate (R01214, EC 2.6.1.42). Catalysed by branched-chain amino acid aminotransferase: PCC8801_2802.
L-Isoleucine <=> (S)-3-Methyl-2-oxopentanoic acid. L-Isoleucine + 2-Oxoglutarate <=> (S)-3-Methyl-2-oxopentanoic acid + L-Glutamate (R02199, EC 2.6.1.42). Catalysed by branched-chain amino acid aminotransferase: PCC8801_2802.
